Arginine synthesis in Jatropha curcas
Subsystem of Jatropha curcas (marce2336/JcLipidWorflow), a genome-scale metabolic model of Jatropha curcas. It holds 11 reactions and 12 genes.

- 2 ATP + L-Glutamine + Bicarbonate + H2O -> Carbamoylphosphate + 2 ADP + L-Glutamate + Hydrogen phosphate + 2 H+ in the plastid. HCO3_L-Glutamine amido-lygase (EC 6.3.5.5), encoded by CARB and (LOC105628947 or LOC105646729).
- N-Acetyl-ornithine + Carbamoylphosphate + 2 H+ -> N-Acetyl-citrulline + Hydrogen phosphate in the plastid. Acetylornithine transcarbamylase (EC 2.1.3.9), encoded by --.
- N-Acetyl-citrulline + H2O -> Acetate + L-Citrulline in the plastid. Acetylornithine deacetylase (EC 3.5.1.16), encoded by LOC105637402.
- ATP + L-Citrulline + Aspartate + H2O -> AMP + 2 Hydrogen phosphate + N-Arginino succinate + 3 H+ in the plastid. L-Citrulline_L-aspartate ligase (EC 6.3.4.5), encoded by LOC105631083.
- N-Arginino succinate -> Arginine + Fumarate in the plastid. Arginine succinate lyase (EC 4.3.2.1), encoded by 105630710.
- Carbamoylphosphate + L-Ornithine + H+ -> Hydrogen phosphate + L-Citrulline in the plastid. CarbP_L-ornithine carbamyl-transferase (EC 2.1.3.3), encoded by OTC.
- N-Acetyl-L-Glutamate 5-semialdehyde + L-Glutamate -> 2-Oxoglutarate + N-Acetyl-ornithine in the plastid. Acetyl-ornithine aminotransferase (EC 2.6.1.11), encoded by --.
- N-Acetyl-ornithine + H2O + H+ -> Acetate + L-Ornithine in the plastid. N-Acetyl-L-ornithine amidohydrolase (EC 3.5.1.16), encoded by LOC105637402.
- L-Glutamate + Acetyl-CoA -> CoA + N-Acetyl-L-Glutamate + 2 H+ in the plastid. AcCoA_Glutamate N-acetyl transferase (EC 2.3.1.1), encoded by LOC105636263 or LOC105639860.
- N-Acetyl-L-Glutamate + ATP -> ADP + N-Acetyl-L-Glutamate 5-phosphate in the plastid. Acetyl_Glutamate kinase (EC 2.7.2.8), encoded by NAGK.
- N-Acetyl-L-Glutamate 5-phosphate + NADPH + H+ -> Hydrogen phosphate + N-Acetyl-L-Glutamate 5-semialdehyde + NADP+ in the plastid. N-Acetyl_Glutamate 5-semialdehyde_NADP oxidoreductase (EC 1.2.1.38), encoded by LOC105634240.

Genes: CARB, LOC105628947, LOC105646729, 105630710, LOC105637402, --, LOC105631083, OTC, LOC105634240, NAGK, LOC105636263, LOC105639860